Glycine biosynthesis in Blastochloris viridis

Class: Amino-acid biosynthesis. Proteins placed by automatic annotation (unreviewed entries).

Sub-pathway: glycine from L-serine
Step 1 of 1: glycine hydroxymethyltransferase (EC 2.1.2.1). Genes: glyA2 (BVIRIDIS_16350, A0A0N7IUP8)
  (6R)-5,10-methylene-5,6,7,8-tetrahydrofolate + glycine + H2O = (6S)-5,6,7,8-tetrahydrofolate + L-serine [RHEA:15481]
